Organism: Homo sapiens
Evidence: text mining, prediction, high-throughput screens or automatic expansion of pathway diagrams; not curated as such by hand

Text-mined or predicted regulation:
SP1 (Transcription factor Sp1) induces transcription of [this gene product] [ExTRI; PMID 10731711, 15528990]
Transcription factors without a cited paper, each regulates transcription of [this gene product]: CEBPA, CTCF, EGR1, FOS, FOXA1, GATA3, HNF4A, TFAP2C [PAZAR, DoRothEA confidence D]; ZNF207 [ReMap, DoRothEA confidence D]

Target: ST6GALNAC4
Identifier: Q9H4F1
Protein name: Alpha-N-acetyl-neuraminyl-2,3-beta-galactosyl-1,3-N-acetyl-galactosaminide alpha-2,6-sialyltransferase